Organism: Actinia tenebrosa. Proteins placed by automatic annotation (unreviewed entries).

Member: dihydropyrimidine dehydrogenase (NADP(+)) (EC 1.3.1.2). Genes: LOC116293513 (A0A6P8HKB1)
  5,6-dihydrouracil + NADP(+) = uracil + NADPH + H(+) [RHEA:18093]

Pathway: beta-alanine biosynthesis (amino-acid biosynthesis) in Actinia tenebrosa.
